Organism: Saccharum spontaneum

Inferred computationally, by protein orthology, from the curated rice pathway; names of forms and residue numbers follow that pathway's proteins.

Steps, following the curated links (steps without a link are placed after those that make their inputs):

1. UDP-N-acetylmuramoylalanine--D-glutamate ligase
Inputs: UDP-N-acetylmuramoyl-L-alanine + D-Glu + ATP
Outputs: UDP-N-acetylmuramoyl-L-alanyl-D-glutamate + Pi + ADP
Takes place in: cytosol
Enzyme or catalyst: Homologues of Mur ligase family protein (LOC_OS10G40130.1), UDP-N-acetylmuramoylalanine-D-glutamate ligase activity (EC 6.3.2.9)
Where:
  D-Glu = D-glutamic acid
  UDP-N-acetylmuramoyl-L-alanyl-D-glutamate = UDP-N-acetylmuramoyl-L-alanyl-D-glutamic acid
  Homologues of Mur ligase family protein (LOC_OS10G40130.1) = any of Sspon.01G0013910-2B, Sspon.01G0013910-3C, Sspon.01G0013910-4D, Sspon.01G0013910-1A
Leads to: step 2

2. UDP-N-acetylmuramoylalanyl-D-glutamate--2,6-diaminopimelate ligase
Inputs: UDP-N-acetylmuramoyl-L-alanyl-D-glutamate + meso-diaminopimelate + ATP
Outputs: UDP-N-acetylmuramoyl-L-alanyl-D-glutamyl-meso-2,6-diaminoheptanedioate + Pi + ADP
Takes place in: cytosol
Enzyme or catalyst: Homologues of Mur ligase family protein (LOC_OS10G40130.1), UDP-N-acetylmuramoylalanine-D-glutamate ligase activity (EC 6.3.2.9)
Where:
  meso-diaminopimelate = meso-2,6-diaminopimelic acid
  UDP-N-acetylmuramoyl-L-alanyl-D-glutamyl-meso-2,6-diaminoheptanedioate = UDP-N-acetylmuramoyl-L-alanyl-D-gamma-glutamyl-meso-2,6-diaminoheptanedioic acid
Leads to: step 4

3. D-alanine--D-alanine ligase
Inputs: 2 D-Ala [cytosol] + ATP [cytosol]
Outputs: D-alanyl-D-alanine [cytoplasm] + Pi [cytosol] + ADP [cytosol]
Enzyme or catalyst: D-alanine--D-alanine ligase [cytosol], D-alanine-D-alanine ligase activity (EC 6.3.2.4)
Where:
  D-Ala = D-alanine
  D-alanine--D-alanine ligase = any of Homologues of phosphoribosylaminoimidazole carboxylase (LOC_OS01G10280.1), Sspon.02G0000510-2B
  Homologues of phosphoribosylaminoimidazole carboxylase (LOC_OS01G10280.1) = any of Sspon.03G0023320-1A, Sspon.03G0023320-3C, Sspon.03G0023320-4D
Leads to: step 4

4. UDP-N-acetylmuramoylalanyl-D-glutamyl-2,6-diaminopimelate--D-alanyl- D-alanine ligase
Inputs: UDP-N-acetylmuramoyl-L-alanyl-D-glutamyl-meso-2,6-diaminoheptanedioate [cytosol] + D-alanyl-D-alanine [cytoplasm] + ATP [cytosol]
Outputs: a UDP-N-acetylmuramoyl-pentapeptide [cytosol] + Pi [cytosol] + ADP [cytosol]
Enzyme or catalyst: Homologues of Mur ligase family protein (LOC_OS10G40130.1) [cytosol], UDP-N-acetylmuramoylalanine-D-glutamate ligase activity (EC 6.3.2.9)

5. UDP-N-acetylglucosamine 1-carboxyvinyltransferase
Inputs: UDP-GlcNAc + PEP
Outputs: UDP-GlcNAc-enolpyruvate + Pi
Takes place in: cytosol
Enzyme or catalyst: Sspon.04G0012510-2B, UDP-N-acetylglucosamine 1-carboxyvinyltransferase activity (EC 2.5.1.7)
Where:
  UDP-GlcNAc = UDP-N-acetyl-alpha-D-glucosamine(2-)
  PEP = phosphonatoenolpyruvate
  UDP-GlcNAc-enolpyruvate = UDP-N-acetyl-3-O-(1-carboxyvinyl)-D-glucosamine

Genes (9): Sspon.01G0013910-1A, Sspon.01G0013910-2B, Sspon.01G0013910-3C, Sspon.01G0013910-4D, Sspon.02G0000510-2B, Sspon.03G0023320-1A, Sspon.03G0023320-3C, Sspon.03G0023320-4D, Sspon.04G0012510-2B

These steps make up the pathway: Peptidoglycan biosynthesis I
Plant Reactome R-SSP-1119436

Parent pathway: Carbohydrate metabolism